3,8-divinyl-chlorophyllide a biosynthesis I (aerobic, light-dependent)

Organism: Quercus suber
Source: CorkoakCyc enzyme list, placed on PMN pathways by enzyme name (computationally predicted pathway/genome database)

Identifier: CHLOROPHYLL-SYN
Synonyms: light-dependent aerobic 3,8-divinyl-chlorophyllide a biosynthesis I; light-dependent aerobic chlorophyllide a biosynthesis I
Pathway class: Chlorophyllide a Biosynthesis
Linked pathways: chlorophyllide a -> chlorophyll a biosynthesis I; uroporphyrinogen-III -> tetrapyrrole biosynthesis I (from glutamate)
Evidence in the reference record: computational, experimental
References: PMID 1392602, 7889936, 20127142, 8616232

Summary (from the reference record of this pathway):
General Information: Chlorophyll is a green photosynthetic pigment found in photosynthetic plants, algae, and bacteria. Its name is derived from ancient Greek: chloros = green and phyllon = leaf. Chlorophyll absorbs mostly in the blue and, to a lesser extent, red portions of the electromagnetic spectrum, hence its intense green color. There are several variants of chlorophyll (for example, see chlorophyll cycle for the biosynthesis of chlorophyll b and bacteriochlorophyll a biosynthesis for the biosynthesis of bacteriochlorophyll a). T This pathway describes the formation of chlorophyllide a, an important intermediate in the biosynthesis of all chlorophylls. About This Pathway The biosynthetic pathway of chlorophylls begins with the condensation of eight molecules of 5-aminolevulinate (ALA, originating from L-glutamate) to uroporphyrinogen-III, the first cyclic tetrapyrrole (see tetrapyrrole biosynthesis I (from glutamate)). This compound is then sequentially converted to protoporphyrin IX, which is the branch-point intermediate to hemes and chlorophylls. The incorporation of Mg2+ into protoporphyrin IX occurs at the next step, resulting in the formation of Mg-protoporphyrin (MgP). A methyl transferase subsequently converts MgP into magnesium-protoporphyrin IX 13-monomethyl ester (MgPMME), which is the substrate for a cyclase reaction, involving molecular oxygen. The cyclase forms 3,8-divinyl protochlorophyllide a, an intermediate that contains a fifth ring (ring E), characteristic of all chlorophylls. Finally, a combined action by 3,8-divinyl protochlorophyllide a 8-vinyl-reductase (NADPH) and protochlorophyllide oxidoreductase results in the light-dependent formation of chlorophyllide a. This biosynthetic pathway, which occurs in all aerobic photosynthetic organisms, has been described through genetic analysis of bacterial mutants and in vitro reconstitution of individual reactions [PMID 9442890, 12242396, 14617630].

Reaction steps:
1. uroporphyrinogen-III + 4 H+ => coproporphyrinogen III + 4 CO2 (EC 4.1.1.37; UROGENDECARBOX-RXN)
   enzyme: uroporphyrinogen decarboxylase, encoded by LOC112017048, LOC112023996, LOC112024152, LOC112009296, LOC111999934
2. coproporphyrinogen III + dioxygen + 2 H+ => protoporphyrinogen IX + 2 CO2 + 2 H2O (EC 1.3.3.3; RXN0-1461)
   enzyme: coproporphyrinogen III oxidase, encoded by LOC112010113, LOC112010315, LOC111986020, LOC112015646
3. protoporphyrinogen IX + 3 dioxygen => protoporphyrin IX + 3 hydrogen peroxide (EC 1.3.3.4; PROTOPORGENOXI-RXN)
   enzyme: protoporphyrinogen oxidase, encoded by LOC111992519, LOC112037737, LOC111988470
4. ATP + protoporphyrin IX + Mg2+ + H2O => 3 H+ + Mg-protoporphyrin + phosphate + ADP (EC 6.6.1.1; RXN1F-20)
   enzyme: magnesium chelatase, encoded by LOC112019133, LOC112034327, LOC112034328, LOC112035631
5. S-adenosyl-L-methionine + Mg-protoporphyrin => S-adenosyl-L-homocysteine + magnesium-protoporphyrin IX 13-monomethyl ester (EC 2.1.1.11; RXN-MG-PROTOPORPHYRIN-METHYLESTER-SYN)
   enzyme: S-adenosyl-L-methionine:Mg-protoporphyrin IX methyltransferase, encoded by LOC112000068
6. magnesium-protoporphyrin IX 13-monomethyl ester + dioxygen + NADPH + H+ => 131-hydroxy-magnesium-protoporphyrin IX 13-monomethyl ester + NADP+ + H2O (EC 1.14.13.81; RXN-5282)
   enzyme: magnesium-protoporphyrin-IX 13-monomethyl ester,NADPH:oxygen monooxygenase, encoded by LOC112007218, LOC112034337
7. 131-hydroxy-magnesium-protoporphyrin IX 13-monomethyl ester + NADPH + H+ + dioxygen => 131-oxo-magnesium-protoporphyrin IX 13-monomethyl ester + NADP+ + 2 H2O (EC 1.14.13.81; RXN-5283)
   enzyme: 131-hydroxy-magnesium-protoporphyrin IX 13-monomethyl ester 13-dehydrogenase, encoded by LOC112007218, LOC112034337
8. 131-oxo-magnesium-protoporphyrin IX 13-monomethyl ester + dioxygen + NADPH => 3,8-divinyl protochlorophyllide a + NADP+ + 2 H2O (EC 1.14.13.81; RXN-5284)
   enzyme: 131-oxo-magnesium-protoporphyrin IX 13-monomethyl ester dehydrogenase, encoded by LOC112007218, LOC112034337
9. 3,8-divinyl protochlorophyllide a + NADPH + H+ + hν => NADP+ + 3,8-divinyl chlorophyllide a (EC 1.3.1.33; RXN-5285)
   no enzyme is linked to this step in the database

Genes (19): LOC112017048, LOC112023996, LOC112024152, LOC112009296, LOC111999934, LOC112010113, LOC112010315, LOC111986020, LOC112015646, LOC111992519, LOC112037737, LOC111988470, LOC112019133, LOC112034327, LOC112034328, LOC112035631, LOC112000068, LOC112007218, LOC112034337
